# TEN1
Organism: Homo sapiens

Predicted complexes listed under this subunit:
- CTC1, TEN1, ACTR3C, STN1 [hu.MAP]